Ubiquinone biosynthesis in Fluoribacter dumoffii Tex-KL

Genome GCF_000236145.1 (Gammaproteobacteria); 9 of 9 orthologous groups present.

- UbiC, Chorismate lyase (COG3161; EC 4.1.3.40): KQQ_RS08755 (WP_010653841.1, 178 aa)
- UbiA, 4-hydroxybenzoate polyprenyltransferase (COG0382; EC 2.5.1.39): KQQ_RS05385 (WP_172461323.1, 282 aa), KQQ_RS08750 (WP_029488981.1, 278 aa), KQQ_RS10935 (WP_010654237.1, 298 aa)
- UbiD, 3-polyprenyl-4-hydroxybenzoate decarboxylase catalytic subunit (COG0043; EC 4.1.1.98): KQQ_RS00325 (WP_010652212.1, 489 aa), KQQ_RS09885 (WP_010654044.1, 458 aa)
- UbiX, 3-polyprenyl-4-hydroxybenzoate decarboxylase partner subunit (COG0163; EC 2.5.1.129): KQQ_RS00960 (WP_010652351.1, 187 aa)
- UbiH, 2-polyprenyl-6-methoxyphenol hydroxylase (COG0654; EC 1.14.13.240): KQQ_RS02150 (WP_010652573.1, 446 aa), KQQ_RS03855 (WP_010652895.1, 390 aa), KQQ_RS04365 (WP_010652991.1, 394 aa), KQQ_RS14415 (WP_010654898.1, 947 aa), KQQ_RS14510 (WP_010654917.1, 543 aa), KQQ_RS16215 (WP_010655233.1, 389 aa), KQQ_RS16220 (WP_010655234.1, 399 aa)
- AarF, Probable protein kinase of UbiI (COG0661): KQQ_RS00455 (WP_010652252.1, 549 aa), KQQ_RS05460 (WP_010653203.1, 1853 aa)
- UbiG, 2-polyprenyl-6-hydroxyphenol methylase (COG2227; EC 2.1.1.222): KQQ_RS07190 (WP_010653539.1, 399 aa), KQQ_RS08145 (WP_019349696.1, 233 aa), KQQ_RS08380 (WP_010653767.1, 232 aa), KQQ_RS18390 (WP_029489155.1, 251 aa)
- COQ7, Demethoxyubiquinone hydroxylase (COG2941; EC 1.14.99.60): KQQ_RS00155 (WP_029488938.1, 213 aa)
- COQ4, Ubiquinone biosynthesis protein COQ4 (COG5031; EC 4.1.1.130): KQQ_RS07170 (WP_010653535.1, 319 aa)
